Pathway: Quorum sensing - Pukyongiella litopenaei
KEGG pathway thas02024
Organism: Pukyongiella litopenaei (Prokaryotes > Bacteria > Alphaproteobacteria > Pukyongiella)
The steps and any description are KEGG's general ones. This genome's genes are matched to them by orthology.
Class: Cellular Processes > Cellular community - prokaryotes

Quorum sensing (QS) is a regulatory system that allows bacteria to share information about cell density and adjust gene expression accordingly. All QS bacteria produce and release chemical signal molecules called autoinducers (AIs) that increase in concentration as a function of cell density. The most commonly studied AIs belong to one of the following three categories: acylated homoserine lactones, also referred to as AI-1, used by Gram-negative bacteria; peptide signals, used by Gram-positive bacteria; and AI-2, used by both Gram-negative and Gram-positive bacteria. QS can be divided into at least 4 steps: production of AIs by the bacterial cell; release of AIs, either actively or passively, into the surrounding environment; recognition of AIs by specific receptors; and leading to changes in gene regulation once they exceed a threshold concentration. The processes controlled by QS include virulence, competence, conjugation, antibiotic production, motility, sporulation, and biofilm formation.

## Interactions and regulation (reference wiring, genes placed by orthology)
* C6Y53_10550 [raiI] is linked to C6Y53_10555 [raiR] via N-Hexanoyl-L-homoserine lactone/N-Heptanoylhomoserine lactone/N-Octanoyl-L-homoserine lactone.
* C6Y53_10555 [raiR] induces expression of C6Y53_10550 [raiI].
* C6Y53_04075 [crp] group (C6Y53_04075 [crp], C6Y53_05815 [crp], C6Y53_07480 [crp], C6Y53_11265 [crp]) induces expression of C6Y53_00475 [zur].

## Genes
* hfq (C6Y53_18305): RNA chaperone Hfq [K03666]
* C6Y53_01105: 3-deoxy-7-phosphoheptulonate synthase class II [K01626; EC 2.5.1.54]
* C6Y53_19535: hypothetical protein [K07782]
* C6Y53_10550: autoinducer synthase [K20249; EC 2.3.1.184]
* C6Y53_10555: LuxR family transcriptional regulator [K25873]
* C6Y53_13280: extracellular solute-binding protein [K02055]
* C6Y53_13295: ABC transporter permease [K02053]
* C6Y53_13290: ABC transporter permease [K02054]
* C6Y53_13275: ABC transporter ATP-binding protein [K02052]
* C6Y53_00260: ABC transporter substrate-binding protein [K01999]
* C6Y53_01120: ABC transporter substrate-binding protein [K01999]
* C6Y53_01360: ABC transporter substrate-binding protein [K01999]
* C6Y53_04975: ABC transporter substrate-binding protein [K01999]
* C6Y53_08550: ABC transporter substrate-binding protein [K01999]
* C6Y53_09845: ABC transporter substrate-binding protein [K01999]
* C6Y53_14595: ABC transporter substrate-binding protein [K01999]
* C6Y53_18410: branched-chain amino acid ABC transporter substrate-binding protein [K01999]
* C6Y53_00265: branched-chain amino acid ABC transporter permease [K01997]
* C6Y53_01135: branched-chain amino acid ABC transporter permease [K01997]
* C6Y53_01345: branched-chain amino acid ABC transporter permease [K01997]
* C6Y53_04970: branched-chain amino acid ABC transporter permease [K01997]
* C6Y53_07645: branched-chain amino acid ABC transporter permease [K01997]
* C6Y53_08560: branched-chain amino acid ABC transporter permease [K01997]
* C6Y53_09870: branched-chain amino acid ABC transporter permease [K01997]
* C6Y53_18405: branched-chain amino acid ABC transporter permease [K01997]
* C6Y53_01140: branched-chain amino acid ABC transporter permease [K01998]
* C6Y53_01340: branched-chain amino acid ABC transporter permease [K01998]
* C6Y53_04965: branched-chain amino acid ABC transporter permease [K01998]
* C6Y53_07640: branched-chain amino acid ABC transporter permease [K01998]
* C6Y53_08555: branched-chain amino acid ABC transporter permease [K01998]
* C6Y53_09865: branched-chain amino acid ABC transporter permease [K01998]
* C6Y53_18400: branched-chain amino acid ABC transporter permease [K01998]
* C6Y53_00275: ABC transporter ATP-binding protein [K01995]
* C6Y53_01125: ABC transporter ATP-binding protein [K01995]
* C6Y53_04960: ABC transporter ATP-binding protein [K01995]
* C6Y53_07635: ABC transporter ATP-binding protein [K01995]
* C6Y53_08565: ABC transporter ATP-binding protein [K01995]
* C6Y53_09860: ABC transporter ATP-binding protein [K01995]
* C6Y53_18395: ABC transporter ATP-binding protein [K01995]
* C6Y53_00280: ABC transporter ATP-binding protein [K01996]
* C6Y53_01130: ABC transporter ATP-binding protein [K01996]
* C6Y53_01350: ABC transporter ATP-binding protein [K01996]
* C6Y53_04955: ABC transporter ATP-binding protein [K01996]
* C6Y53_07630: ABC transporter ATP-binding protein [K01996]
* C6Y53_08545: ABC transporter ATP-binding protein [K01996]
* C6Y53_09855: ABC transporter ATP-binding protein [K01996]
* C6Y53_18390: ABC transporter ATP-binding protein [K01996]
* C6Y53_05170: AMP-binding protein [K01897; EC 6.2.1.3]
* C6Y53_05795: AMP-binding protein [K01897; EC 6.2.1.3]
* C6Y53_08570: long-chain fatty acid--CoA ligase [K01897; EC 6.2.1.3]
* C6Y53_08940: AMP-binding protein [K01897; EC 6.2.1.3]
* C6Y53_09850: long-chain fatty acid--CoA ligase [K01897; EC 6.2.1.3]
* C6Y53_20630: AMP-binding protein [K01897; EC 6.2.1.3]
* C6Y53_04075: Crp/Fnr family transcriptional regulator [K10914]
* C6Y53_05815: Crp/Fnr family transcriptional regulator [K10914]
* C6Y53_07480: Crp/Fnr family transcriptional regulator [K10914]
* C6Y53_11265: Crp/Fnr family transcriptional regulator [K10914]
* C6Y53_00475: transcriptional repressor [K09823]
* ribA (C6Y53_11835): GTP cyclohydrolase II [K01497; EC 3.5.4.25]
* ribD (C6Y53_18830): bifunctional diaminohydroxyphosphoribosylaminopyrimidine deaminase/5-amino-6-(5-phosphoribosylamino)uracil reductase RibD [K11752; EC 3.5.4.26, 1.1.1.193]
* C6Y53_17185: DMT family transporter [K09936]
* C6Y53_20970: ABC transporter ATP-binding protein [K15583]
* C6Y53_00290: ABC transporter substrate-binding protein [K02035]
* C6Y53_01270: ABC transporter substrate-binding protein [K02035]
* C6Y53_03855: ABC transporter substrate-binding protein [K02035]
* C6Y53_03920: ABC transporter substrate-binding protein [K02035]
* C6Y53_05590: peptide ABC transporter substrate-binding protein [K02035]
* C6Y53_07125: ABC transporter substrate-binding protein [K02035]
* C6Y53_07205: ABC transporter substrate-binding protein [K02035]
* C6Y53_07345: ABC transporter substrate-binding protein [K02035]
* C6Y53_08885: ABC transporter substrate-binding protein [K02035]
* C6Y53_09300: peptide ABC transporter substrate-binding protein [K02035]
* C6Y53_09720: ABC transporter substrate-binding protein [K02035]
* C6Y53_09795: ABC transporter substrate-binding protein [K02035]
* C6Y53_10710: ABC transporter substrate-binding protein [K02035]
* C6Y53_11225: ABC transporter substrate-binding protein [K02035]
* C6Y53_11520: ABC transporter substrate-binding protein [K02035]
* C6Y53_11575: ABC transporter substrate-binding protein [K02035]
* C6Y53_11605: ABC transporter substrate-binding protein [K02035]
* C6Y53_11655: ABC transporter substrate-binding protein [K02035]
* C6Y53_12105: ABC transporter substrate-binding protein [K02035]
* C6Y53_13445: ABC transporter substrate-binding protein [K02035]
* C6Y53_14060: ABC transporter substrate-binding protein [K02035]
* C6Y53_14615: ABC transporter substrate-binding protein [K02035]
* C6Y53_16600: ABC transporter substrate-binding protein [K02035]
* C6Y53_17870: ABC transporter substrate-binding protein [K02035]
* C6Y53_20805: ABC transporter substrate-binding protein [K02035]
* C6Y53_20955: hypothetical protein [K02035]
* C6Y53_00295: ABC transporter permease [K02033]
* C6Y53_03845: ABC transporter permease [K02033]
* C6Y53_03915: ABC transporter permease [K02033]
* C6Y53_05595: ABC transporter permease [K02033]
* C6Y53_07120: ABC transporter permease [K02033]
* C6Y53_07210: ABC transporter permease [K02033]
* C6Y53_07350: ABC transporter permease [K02033]
* C6Y53_08890: ABC transporter permease [K02033]
* C6Y53_09725: ABC transporter permease [K02033]
* C6Y53_09800: ABC transporter permease [K02033]
* C6Y53_10705: ABC transporter permease [K02033]
* C6Y53_11230: ABC transporter permease [K02033]
* C6Y53_11530: ABC transporter permease [K02033]
* C6Y53_11570: ABC transporter permease [K02033]
* C6Y53_11600: ABC transporter permease [K02033]
* C6Y53_11650: ABC transporter permease [K02033]
* C6Y53_12110: ABC transporter permease [K02033]
* C6Y53_13440: ABC transporter permease [K02033]
* C6Y53_14065: ABC transporter permease [K02033]
* C6Y53_14620: ABC transporter permease [K02033]
* C6Y53_16595: ABC transporter permease [K02033]
* C6Y53_17865: ABC transporter permease [K02033]
* C6Y53_20800: ABC transporter permease [K02033]
* C6Y53_20940: ABC transporter permease [K02033]
* C6Y53_00300: dipeptide/oligopeptide/nickel ABC transporter permease/ATP-binding protein [K02031]
* C6Y53_03850: ABC transporter permease [K02034]
* C6Y53_03910: ABC transporter permease [K02034]
* C6Y53_05600: ABC transporter permease [K02034]
* C6Y53_07115: ABC transporter permease [K02034]
* C6Y53_07215: ABC transporter permease [K02034]
* C6Y53_07355: ABC transporter permease [K02034]
* C6Y53_08895: ABC transporter permease [K02034]
* C6Y53_09730: ABC transporter permease [K02034]
* C6Y53_09805: ABC transporter permease [K02034]
* C6Y53_10700: ABC transporter permease [K02034]
* C6Y53_11235: ABC transporter permease [K02034]
* C6Y53_11525: ABC transporter permease [K02034]
* C6Y53_11565: ABC transporter permease [K02034]
* C6Y53_11595: ABC transporter permease [K02034]
* C6Y53_11645: ABC transporter permease [K02034]
* C6Y53_12115: ABC transporter permease [K02034]
* C6Y53_13435: ABC transporter permease [K02034]
* C6Y53_14070: ABC transporter permease [K02034]
* C6Y53_14625: ABC transporter permease [K02034]
* C6Y53_16590: ABC transporter permease [K02034]
* C6Y53_17860: ABC transporter permease [K02034]
* C6Y53_20795: ABC transporter permease [K02034]
* C6Y53_20945: ABC transporter permease [K02034]
* C6Y53_03840: ABC transporter ATP-binding protein [K02031]
* C6Y53_03905: ABC transporter ATP-binding protein [K02031]
* C6Y53_05585: ABC transporter ATP-binding protein [K02031]
* C6Y53_07110: ABC transporter ATP-binding protein [K02031]
* C6Y53_07220: ABC transporter ATP-binding protein [K02031]
* C6Y53_07370: ABC transporter ATP-binding protein [K02031]
* C6Y53_08900: ABC transporter ATP-binding protein [K02031]
* C6Y53_09735: ABC transporter ATP-binding protein [K02031]
* C6Y53_09810: ABC transporter ATP-binding protein [K02031]
* C6Y53_10715: ABC transporter ATP-binding protein [K02031]
* C6Y53_11240: ABC transporter ATP-binding protein [K02031]
* C6Y53_11535: ABC transporter ATP-binding protein [K02031]
* C6Y53_11560: ABC transporter ATP-binding protein [K02031]
* C6Y53_11590: ABC transporter ATP-binding protein [K02031]
* C6Y53_11640: ABC transporter ATP-binding protein [K02031]
* C6Y53_12120: ABC transporter ATP-binding protein [K02031]
* C6Y53_13430: ABC transporter ATP-binding protein [K02031]
* C6Y53_14075: ABC transporter ATP-binding protein [K02031]
* C6Y53_14630: ABC transporter ATP-binding protein [K02031]
* C6Y53_16585: ABC transporter ATP-binding protein [K02031]
* C6Y53_17855: ABC transporter ATP-binding protein [K02031]
* C6Y53_20790: ABC transporter ATP-binding protein [K02031]
* C6Y53_07375: ATP-binding cassette domain-containing protein [K02032]
* C6Y53_11580: ATP-binding cassette domain-containing protein [K02032]
* C6Y53_12125: ATP-binding cassette domain-containing protein [K02032]
* C6Y53_14080: ABC transporter ATP-binding protein [K02032]
* C6Y53_14635: ATP-binding cassette domain-containing protein [K02032]
* C6Y53_20555: ATP-binding cassette domain-containing protein [K02032]
* yidC (C6Y53_11945): membrane protein insertase YidC [K03217]
* secE (C6Y53_10625): preprotein translocase subunit SecE [K03073]
* secG (C6Y53_01380): preprotein translocase subunit SecG [K03075]
* secY (C6Y53_10450): preprotein translocase subunit SecY [K03076]
* yajC (C6Y53_00710): preprotein translocase subunit YajC [K03210]
* secA (C6Y53_09340): preprotein translocase subunit SecA [K03070; EC 7.4.2.8]
* ftsY (C6Y53_04030): signal recognition particle-docking protein FtsY [K03110]
* secB (C6Y53_09085): protein-export chaperone SecB [K03071]
* C6Y53_03440: signal recognition particle protein [K03106; EC 3.6.5.4]
